Organism: Winkia neuii BV029A5. Proteins placed by automatic annotation (unreviewed entries).

Sub-pathway: dUMP from dCTP
Step 1 of 1: dCTP deaminase (dUMP-forming) (EC 3.5.4.30). Genes: dcd (HMPREF9240_01004, K0ZGJ3)
  dCTP + 2 H2O = dUMP + NH4(+) + diphosphate [RHEA:19205]

Pathway: dUMP biosynthesis (pyrimidine metabolism) in Winkia neuii BV029A5.
